Pathway: Galactose metabolism - Acidaminococcus fermentans
KEGG pathway afn00052
Organism: Acidaminococcus fermentans (Prokaryotes > Bacteria > other Bacillota > Acidaminococcus)
The steps and any description are KEGG's general ones. This genome's genes are matched to them by orthology.
Class: Metabolism > Carbohydrate metabolism

UDP-Galf biosynthesis, UDP-Glc => UDP-Galf (module M01004, complete in this genome):
1. UDP-glucose <=> UDP-alpha-D-galactose (R00291, EC 5.1.3.2). Catalysed by UDP-glucose 4-epimerase: Acfer_1941, Acfer_1022.
2. UDP-alpha-D-galactose <=> UDP-alpha-D-galactofuranose (R00505, EC 5.4.99.9). Catalysed by UDP-galactopyranose mutase: Acfer_0731.

Further reactions:
D-Tagatose 6-phosphate <=> D-Tagatose 1,6-bisphosphate. D-Tagatose 6-phosphate + ATP <=> D-Tagatose 1,6-bisphosphate + ADP (R03236, EC 2.7.1.11). Catalysed by ATP-dependent phosphofructokinase / diphosphate-dependent phosphofructokinase: Acfer_0254.
D-Glucose 1-phosphate <=> UDP-glucose. UTP + D-Glucose 1-phosphate <=> Diphosphate + UDP-glucose (R00289, EC 2.7.7.9). Catalysed by UTP--glucose-1-phosphate uridylyltransferase: Acfer_1443.

Modules complete in this genome:
UDP-Galf biosynthesis, UDP-Glc => UDP-Galf (M01004)
